Dorso-ventral axis formation - Nasonia vitripennis (jewel wasp)
KEGG pathway nvi04320
Organism: Nasonia vitripennis (jewel wasp) (Eukaryotes > Animals > Insects > Hymenoptera)
Projected from a reference pathway through KEGG orthologs, so not all of it need apply to this organism.
Class: Organismal Systems > Development and regeneration

[Interactions and regulation (reference wiring, genes placed by orthology)]
aos inhibits Egfr.
Egfr activates drk.
Sos binds drk.
Ras85D binds drk.
Ras85D activates Raf.
Raf phosphorylates Dsor1.
Dsor1 phosphorylates rl.
rl phosphorylates pnt.
rl inhibits aop.
pnt inhibits br.

[Genes]
Egfr (100118970): epidermal growth factor receptor isoform X3 [K04361; EC 2.7.10.1]
drk (100115944): protein enhancer of sevenless 2B isoform X1 [K04364]
Sos (100121433): protein son of sevenless [K03099]
Ras85D (100114262): ras-like protein 1 [K07827]
Raf (100121496): raf homolog serine/threonine-protein kinase Raf [K04365; EC 2.7.11.1]
Dsor1 (103318128): dual specificity mitogen-activated protein kinase kinase dSOR1 isoform X2 [K04368; EC 2.7.12.2]
rl (100122312): mitogen-activated protein kinase 1 isoform X1 [K04371; EC 2.7.11.24]
aop (100122698): ets DNA-binding protein pokkuri [K03211]
pnt (100679497): ETS-like protein pointed isoform X1 [K02678]
br (100115257): broad-complex core protein isoform X1 [K02174]
aos (103315739): protein giant-lens isoform X1 [K02104]
N (100119338): neurogenic locus Notch protein isoform X4 [K02599]
egh (100117755): beta-1,4-mannosyltransferase egh [K02359; EC 2.4.1.-]
brn (100679450): beta-1,3-galactosyltransferase brn [K02175; EC 2.4.1.62, 2.4.1.-]
100123797: cAMP-regulated phosphoprotein 21 isoform X1 [K02360]
orb (100119484): cytoplasmic polyadenylation element-binding protein 1 isoform X3 [K02602]
orb2 (100119636): cytoplasmic polyadenylation element-binding protein 2 isoform X8 [K02602]
100118414: piwi-like protein Siwi isoform X1 [K02156]
AGO3 (100119876): piwi-like protein Ago3 [K02156]
100122122: piwi-like protein Siwi [K02156]
100123678: piwi-like protein Siwi [K02156]
100119193: RNA-binding protein squid isoform X1 [K03102]
sqd (100120768): RNA-binding protein squid isoform X3 [K03102]
100121536: CUGBP Elav-like family member 1 isoform X1 [K02177]
spir (103317188): protein spire isoform X1 [K02098]
